EMBL GEMs Calditerrivibrio nitroreducens DSM 19672, a genome-scale metabolic model of Calditerrivibrio nitroreducens DSM 19672: subsystems with one or two reactions
The model file names no subsystems; reactions are grouped by the subsystem or pathway that their identifiers have in BiGG, VMH, KEGG or MetaCyc, so a group may be only a fragment of its pathway.

- N-Acetyl-D-glucosamine 6-phosphate <=> N-Acetyl-D-glucosamine 1-phosphate in the cytosol. Phosphoacetylglucosamine mutase (EC 5.4.2.3), no gene assigned.
Subsystem: Aminosugars metabolism

- Crotonoyl-CoA + H+ + NADH => Butanoyl-CoA + NAD+ in the cytosol. Acyl-CoA dehydrogenase (butanoyl-CoA) (EC 1.3.99.2), encoded by WP_013450481.1.
- ATP + CoA + Tetradecanoate (n-C14:0) => AMP + Diphosphate + Tetradecanoyl-CoA (n-C14:0CoA) in the cytosol. Fatty acid  CoA ligase  tetradecanoate, encoded by WP_013450419.1 or WP_013450681.1 or WP_013450840.1.
Subsystem: Fatty Acid Degradation

- ATP + CoA + Propionate (n-C3:0) => AMP + Propanoyl-CoA + Diphosphate in the cytosol. Acetyl-CoA synthase (propionate) (EC 6.2.1.17), encoded by WP_013450420.1.
- ATP + Bicarbonate + Propanoyl-CoA => ADP + H+ + (S)-Methylmalonyl-CoA + Phosphate in the cytosol. Propionyl-CoA carboxylase (EC 6.4.1.3), encoded by WP_013450690.1 and WP_013450692.1.
Subsystem: Propanoate metabolism

- Acetyl phosphate + H2O => Acetate + H+ + Phosphate in the cytosol. Acylphosphatase (2) (EC 3.6.1.7), encoded by WP_013450416.1.
Subsystem: Pyruvate Met

- DAMP + DATP <=> 2 DADP in the cytosol. Adenylate kinase (d form), encoded by WP_013451606.1.
Subsystem: Nucleotides

- 5-amino-1-(5-phospho-D-ribosyl)imidazole + 2 H+ => 4-Amino-5-hydroxymethyl-2-methylpyrimidine + Glycolaldehyde + Phosphate in the cytosol. 4 amino 5 hydroxymethyl 2 methylpyrimidine synthetase, encoded by WP_013450881.1.
Subsystem: Thiamine metabolism

- 5-amino-1-(5-phospho-D-ribosyl)imidazole + CO2 <=> 5-amino-1-(5-phospho-D-ribosyl)imidazole-4-carboxylate + H+ in the cytosol. Phosphoribosylaminoimidazole carboxylase (EC 4.1.1.21), encoded by WP_013451906.1.
Subsystem: IMP Biosynthesis

- H2O + NAD+ + Indole 3 acetaldehyde => 2 H+ + NADH + Indole 3 acetate in the cytosol. Aldehyde dehydrogenase (indole-3-acetaldehyde, NAD) (EC 1.2.1.3), no gene assigned.
- 2-Oxoglutarate + L-Tryptophan <=> L-Glutamate + Indolepyruvate in the cytosol. Tryptophan transaminase (EC 2.6.1.27), encoded by WP_013450985.1 or WP_013452149.1.
Subsystem: Tryptophan metabolism

- Chorismate + Ammonium => Anthranilate + H+ + H2O + Pyruvate in the cytosol. Anthranilate synthase 2 (EC 4.1.3.27), encoded by WP_013451101.1 and WP_013451102.1.
Subsystem: Phenylalanine, tyrosine and tryptophan biosynthesis

- H2O + NAD+ + Benzaldehyde => 2 H+ + NADH + Benzoate in the cytosol. Benzaldehyde dehydrogenase (EC 1.2.1.29), encoded by WP_013450164.1.
- H2O + NAD+ + 4-Hydroxybenzaldehyde => 4-Hydroxybenzoate + 2 H+ + NADH in the cytosol. VNDH 2 (EC 1.2.1.64), encoded by WP_013450164.1.
Subsystem: Aromatic Compound degradation

- ATP + Deoxyadenosine => ADP + DAMP + H+ in the cytosol. Deoxyadenosine kinase (EC 2.7.1.76), no gene assigned.
- ATP + Deoxyguanosine => ADP + DGMP + H+ in the cytosol. Deoxyguanosine kinase (EC 2.7.1.113, 2.7.1.145, 2.7.1.74), no gene assigned.
Subsystem: Purine metabolism

- Dihydroneopterin => Glycolaldehyde + 2 Amino 4 hydroxy 6 hydroxymethyl 7 8 dihydropteridine in the cytosol. Dihydroneopterin aldolase, encoded by WP_013450998.1.
- 4-Aminobenzoate + 2 Amino 4 hydroxy 6 hydroxymethyl 7 8 dihydropteridine => Dihydropteroate + H2O in the cytosol. Dihydropteroate synthase, encoded by WP_013451563.1.
Subsystem: Folate biosynthesis

- 5,6-dihydrouracil + NADP+ <=> H+ + NADPH + Uracil in the cytosol. Dihydrouracil dehydrogenase (NADP) (EC 1.3.1.2), encoded by WP_013450885.1.
Subsystem: Pyrimidine catabolism

- ATP + 8 CoA + 7 FAD + 7 H2O + Hexadecanoate (n-C16:0) + 7 NAD+ => 8 Acetyl-CoA + AMP + 7 FADH2 + 7 H+ + 7 NADH + Diphosphate in the cytosol. Fatty acid oxidation (n-C16:0), no gene assigned.
- ATP + 9 CoA + 8 FAD + 8 H2O + 8 NAD+ + Octadecanoate (n-C18:0) => 9 Acetyl-CoA + AMP + 8 FADH2 + 8 H+ + 8 NADH + Diphosphate in the cytosol. Fatty acid oxidation (octadecanoate), no gene assigned.
Subsystem: Fatty Acid Metabolism

- Alpha-D-Galactose 1-phosphate + H+ + UTP <=> Diphosphate + UDPgalactose in the cytosol. Galactose 1 phosphate uridylyltransferase (EC 2.7.7.64), encoded by WP_013451761.1.
Subsystem: Galactose metabolism

- D-Glyceraldehyde + H2O + NAD+ => (R)-Glycerate + 2 H+ + NADH in the cytosol. D-Glyceraldehyde dehydrogenase (EC 1.2.1.3), no gene assigned.
Subsystem: Glycerolipid metabolism

- ATP + (R)-Glycerate => 3-Phospho-D-glycerate + ADP + H+ in the cytosol. Glycerate kinase (EC 2.7.1.31), encoded by WP_013450549.1.
- Glyoxylate + H+ + NADH => Glycolate + NAD+ in the cytosol. Glycolate dehydrogenase (NAD) (EC 1.1.1.79), encoded by WP_013450418.1.
Subsystem: Glyoxylate Metabolism

- Glycolate + O2 => Glyoxylate + Hydrogen peroxide in the cytosol. Glycolate oxidase (EC 1.1.3.15), encoded by WP_013451468.1.
Subsystem: Glyoxylate and dicarboxylate metabolism

- H2O + (R)-S-Lactoylglutathione => Reduced glutathione + H+ + D-Lactate in the cytosol. Hydroxyacylglutathione hydrolase (EC 3.1.2.6), encoded by WP_013451323.1.
- Dihydroxyacetone phosphate => Methylglyoxal + Phosphate in the cytosol. Methylglyoxal synthase (EC 4.2.3.3), spontaneous (no gene).
Subsystem: Methylglyoxal Metabolism

- (R)-S-Lactoylglutathione <=> Reduced glutathione + Methylglyoxal in the cytosol. Glyoxalase I; Ni-dependent (EC 4.4.1.5), no gene assigned.
Subsystem: Calvin cycle/Pentose phosphate pathway

- H2 + NADP+ => H+ + NADPH in the cytosol. Bidirectional [NiFe] Hydrogenase (EC 1.12.1.5), encoded by WP_013451667.1 and WP_013451668.1 and WP_013451669.1 and WP_013451670.1 and WP_013451671.1.
Subsystem: Hydrogen production

- 2 H+ + NADH + Hydroxylamine => H2O + NAD+ + Ammonium in the cytosol. Hydroxylamine reductase (EC 1.7.99.1), encoded by WP_041724078.1.
- Nitrate + Reduced thioredoxin => H2O + Nitrite + Oxidized thioredoxin in the cytosol. NTRARz, encoded by WP_013450786.1.
Subsystem: Nitrite metabolism

- 2-Hydroxyhepta-2-4-dienedioate <=> 2-Oxohept-3-ene-1,7-dioate in the cytosol. 2-hydroxyhepta-2,4-diene-1,7-dioate isomerase, encoded by WP_013450178.1.
Subsystem: Tyrosine metabolism

- Potassium [cytosol] + H+ [extracellular space] => H+ [cytosol] + Potassium [extracellular space]. Potassium transport out via proton antiport, encoded by WP_013450651.1 or WP_013450652.1 or WP_013450656.1 or WP_013450657.1.
Subsystem: Channel-type facilitator

- GTP + H+ + D-Mannose 1-phosphate => GDP-D-mannose + Diphosphate in the cytosol. Mannose 1 phosphate guanylyltransferase (EC 2.7.7.13), encoded by WP_013451115.1.
Subsystem: Fructose and mannose metabolism

- H+ + NADPH + 0.5 O2 => H2O + NADP+ in the cytosol. Mehler reaction (EC 1.6.3.2), encoded by WP_013450190.1.
Subsystem: Photosynthesis

- H+ + Nicotinate + 5-Phospho-alpha-D-ribose 1-diphosphate => Nicotinate D-ribonucleotide + Diphosphate in the cytosol. NAPRTase (EC 2.4.2.11), encoded by WP_013451808.1.
Subsystem: Nicotinate and nicotinamide metabolism

- H+ + Ammonia <=> Ammonium in the cytosol. Ammomnium proton dissociation, spontaneous (no gene).
Subsystem: Other

- H2O + NMN => Phosphate + N Ribosylnicotinamide C11H15N2O5 in the cytosol. Nicotinamide ribonucleotide phosphohydrolase (EC 3.1.3.5), encoded by WP_013450758.1.
Subsystem: NAD Metabolism

- ATP + H2O => ADP + H+ + Phosphate in the cytosol. Nucleoside-triphosphatase (ATP) (EC 3.6.4.9), encoded by WP_013450382.1 or WP_013451564.1.
- ATP + H2O => ADP + H+ + Phosphate in the cytosol. ATP maintenance requirement (EC 3.6.1.15, 3.6.1.3, 3.6.1.5), spontaneous (no gene).
Subsystem: Biomass and maintenance functions

- 5 H+ + Nitrite + 2 Ferredoxin (reduced form 4:2) => H2O + 2 Ferredoxin (oxidized form 4:2) + Hydroxylamine in the cytosol. Nitrite Reductase (hydroxylamine forming), no gene assigned.
Subsystem: Nitrate Reduction Pathway

- H+ + Oxalate => CO2 + Formate in the cytosol. Oxalate decarboxylase (EC 4.1.1.2), encoded by WP_013451356.1.
Subsystem: Photorespiration/Glyoxylate Degredation

- Phenylacetic acid [extracellular space] <=> Phenylacetic acid [periplasm]. Phenylacetic acid transport via outer membrane porin, no gene assigned.
Subsystem: Aromatic Acid Breakdown

- H2O + 3'-Phosphoadenylyl sulfate => 2 H+ + Adenosine 3',5'-bisphosphate + Sulfate in the cytosol. PAPSSH (EC 3.6.2.2), no gene assigned.
- 2 Reduced glutathione + Thiosulfate <=> Oxidized glutathione + Hydrogen sulfide + Sulfite in the cytosol. Thiosulfate Reductase (EC 2.8.1.3), no gene assigned.
Subsystem: Sulfur metabolism

- ATP + Bicarbonate + Pyruvate => ADP + H+ + Oxaloacetate + Phosphate in the cytosol. Pyruvate carboxylase (EC 6.4.1.1), encoded by WP_013450623.1 or WP_013450692.1.
- NAD+ + Dihydrolipoamide => H+ + NADH + Lipoamide in the cytosol. Pyruvate dehydrogenase (dihydrolipoamide dehydrogenase) reversible (EC 1.8.1.4), encoded by WP_013450999.1.
Subsystem: TCA cycle

- H+ + Pyruvate + Lipoamide => CO2 + S-Acetyldihydrolipoamide in the cytosol. Pyruvate dehydrogenase (lipoamide) (EC 1.2.4.1), no gene assigned.
- CoA + S-Acetyldihydrolipoamide <=> Acetyl-CoA + Dihydrolipoamide in the cytosol. Pyruvate dehydrogenase (dihydrolipoamide) reversible (EC 2.3.1.12), no gene assigned.
Subsystem: Gluconeogenesis

- ATP + Diphosphate => ADP + Inorganic triphosphate in the cytosol. Polyphosphate kinase, encoded by WP_013450660.1 or WP_013450878.1 or WP_083797344.1.
- ATP + Phosphate => ADP + Diphosphate in the cytosol. Polyphosphate kinase, encoded by WP_013450878.1 or WP_083797344.1.
Subsystem: Respiration

- D-Fructose 6-phosphate + UDPglucose => H+ + Sucrose 6-phosphate + UDP in the cytosol. Sucrose phosphate synthase (EC 2.4.1.14), encoded by WP_013451293.1.
Subsystem: Glycogen and sucrose metabolism

- Pyruvate + L-Serine <=> L-Alanine + Hydroxypyruvate in the cytosol. Serine-pyruvate aminotransferase (EC 2.6.1.51), encoded by WP_013450502.1.
Subsystem: Alanine, aspartate and glutamate metabolism

- ATP [cytosol] + H2O [cytosol] + Succinate [extracellular space] => ADP [cytosol] + H+ [cytosol] + Phosphate [cytosol] + Succinate [cytosol]. Succinate transport via ABC system, encoded by WP_013451824.1.
Subsystem: SUCC transport

- DTDP-L-rhamnose + NADP+ <=> DTDP-4-dehydro-6-deoxy-L-mannose + H+ + NADPH in the cytosol. DTDP-4-dehydrorhamnose reductase (EC 1.1.1.133), encoded by WP_013451301.1.
Subsystem: Lipopolysaccharide biosynthesis

- Hydrogen peroxide + Reduced thioredoxin => 2 H2O + Oxidized thioredoxin in the cytosol. Hydrogen peroxide reductase (thioredoxin) (EC 1.11.1.16), encoded by (WP_013450402.1 and WP_013450499.1) or (WP_013450542.1 and WP_013450786.1).
Subsystem: Cofactor and Prosthetic Group Metabolism

- ATP [cytosol] + H2O [cytosol] + L-Threonine [extracellular space] => ADP [cytosol] + H+ [cytosol] + Phosphate [cytosol] + L-Threonine [cytosol]. L-threonine transport via ABC system, encoded by WP_013450818.1 and WP_013450819.1 and WP_013450820.1 and WP_013450821.1 and WP_013450822.1.
Subsystem: ATP-driven transport

- L-Threonine => Acetaldehyde + Glycine in the cytosol. Threonine aldolase (EC 4.1.2.5), encoded by WP_013450717.1.
Subsystem: Glycine, serine, alanine, and threonine metabolism

- H2O + UDP-N-acetyl-D-glucosamine => N-Acetyl-D-mannosamine + H+ + UDP in the cytosol. UDP-N-acetyl-D-glucosamine 2-epimerase (Hydrolysis) (EC 5.1.3.7), encoded by WP_013451298.1 or WP_013451919.1.
Subsystem: Aminosugar metabolism